Tetrahydrofolate interconversion in Babesia bigemina

Class: One-carbon metabolism. Proteins placed by automatic annotation (unreviewed entries).

Member: glycine hydroxymethyltransferase (EC 2.1.2.1). Genes: BBBOND_0208910 (A0A061D6V8)
  (6R)-5,10-methylene-5,6,7,8-tetrahydrofolate + glycine + H2O = (6S)-5,6,7,8-tetrahydrofolate + L-serine [RHEA:15481]
